Organism: Pseudomonas lini. Proteins placed by automatic annotation (unreviewed entries).

Member: 3-deoxy-8-phosphooctulonate synthase (EC 2.5.1.55). Genes: kdsA (SAMN04490191_6033, A0A0J6HJH2)
  D-arabinose 5-phosphate + phosphoenolpyruvate + H2O = 3-deoxy-alpha-D-manno-2-octulosonate-8-phosphate + phosphate [RHEA:14053]
Member: UDP-4-amino-4-deoxy-L-arabinose formyltransferase (EC 2.1.2.13); UDP-glucuronic acid oxidase (UDP-4-keto-hexauronic acid decarboxylating) (EC 1.1.1.305). Genes: arnA (SAMN04490191_4124, A0A0J6HLR0)
  UDP-4-amino-4-deoxy-beta-L-arabinose + (6R)-10-formyltetrahydrofolate = UDP-4-deoxy-4-formamido-beta-L-arabinose + (6S)-5,6,7,8-tetrahydrofolate + H(+) [RHEA:24706]
  UDP-alpha-D-glucuronate + NAD(+) = UDP-beta-L-threo-pentopyranos-4-ulose + CO2 + NADH [RHEA:24702]
Member: UDP-4-amino-4-deoxy-L-arabinose aminotransferase (EC 2.6.1.87). Genes: arnB (SAMN04490191_4126, A0A0J6HNN4)
  UDP-4-amino-4-deoxy-beta-L-arabinose + 2-oxoglutarate = UDP-beta-L-threo-pentopyranos-4-ulose + L-glutamate [RHEA:24710]
Member: undecaprenyl-phosphate 4-deoxy-4-formamido-L-arabinose transferase (EC 2.4.2.53). Genes: arnC (SAMN04490191_4125, A0A0J6HM06)
  UDP-4-deoxy-4-formamido-beta-L-arabinose + di-trans,octa-cis-undecaprenyl phosphate = 4-deoxy-4-formamido-alpha-L-arabinopyranosyl di-trans,octa-cis-undecaprenyl phosphate + UDP [RHEA:27722]
Member: 4-deoxy-4-formamido-L-arabinose-phosphoundecaprenol deformylase (EC 3.5.1.n3). Genes: arnD (SAMN04490191_4123, A0A1H1ZSC5)
  4-deoxy-4-formamido-alpha-L-arabinopyranosyl di-trans,octa-cis-undecaprenyl phosphate + H2O = 4-amino-4-deoxy-alpha-L-arabinopyranosyl di-trans,octa-cis-undecaprenyl phosphate + formate [RHEA:27734]
Member: Kdo2-lipid IVA acyltransferase (EC 2.3.1.241). Genes: lpxL (SAMN04490191_5347, A0A0J6KEB0)
  an alpha-Kdo-(2->4)-alpha-Kdo-(2->6)-lipid IVA + a fatty acyl-[ACP] = an alpha-Kdo-(2->4)-alpha-Kdo-(2->6)-(acyl)-lipid IVA + holo-[ACP] [RHEA:69396]
Other members. Genes: arnE (SAMN04490191_4121, A0A0J6HEK0), arnF (SAMN04490191_4120, A0A0J6HNM9)

Pathway: lipopolysaccharide biosynthesis (bacterial outer membrane biogenesis) in Pseudomonas lini.
